Subunit: MYH10
Organism: Homo sapiens

Predicted complexes listed under this subunit:
ALPP, ALPG, MYH10, CABP5 [Compleat, NetworkBlast]